L-threonine degradation via oxydo-reductase pathway in Hungatella effluvii

Class: Amino-acid degradation. Proteins placed by automatic annotation (unreviewed entries).

Sub-pathway: glycine from L-threonine
Step 1 of 2: L-threonine 3-dehydrogenase (EC 1.1.1.103). Genes: tdh (DFR60_106254, A0A2V3Y445)
  L-threonine + NAD(+) = (2S)-2-amino-3-oxobutanoate + NADH + H(+) [RHEA:13161]
Step 2 of 2: glycine C-acetyltransferase (EC 2.3.1.29). Genes: kbl (DFR60_106255, A0A2V3Y4J2)
  glycine + acetyl-CoA = (2S)-2-amino-3-oxobutanoate + CoA [RHEA:20736]
